Organism: Mus musculus (translated from human by orthology)

Regulation collected from pathway and interaction resources:
1. Ar (Androgen receptor) regulates transcription of [this gene product] [HTRIdb; PMID 20610535]

Target: Tma7
Identifier: Q8K003
Protein name: Translation machinery-associated protein 7